L-arginine biosynthesis in Streptomyces antioxidans

Class: Amino-acid biosynthesis. Proteins placed by automatic annotation (unreviewed entries).

Sub-pathway: N(2)-acetyl-L-ornithine from L-glutamate
Step 1 of 4: amino-acid N-acetyltransferase (EC 2.3.1.1); glutamate N-acetyltransferase (EC 2.3.1.35). Genes: argJ (VT50_0214775, A0A1V4D661)
  L-glutamate + acetyl-CoA = N-acetyl-L-glutamate + CoA + H(+) [RHEA:24292]
  N(2)-acetyl-L-ornithine + L-glutamate = N-acetyl-L-glutamate + L-ornithine [RHEA:15349]
Step 2 of 4: acetylglutamate kinase (EC 2.7.2.8). Genes: argB (VT50_0214770, A0A1V4D6H1)
  N-acetyl-L-glutamate + ATP = N-acetyl-L-glutamyl 5-phosphate + ADP [RHEA:14629]
Step 3 of 4: N-acetyl-gamma-glutamyl-phosphate reductase (EC 1.2.1.38). Genes: argC (VT50_0214780, A0A1V4D5R7)
  N-acetyl-L-glutamate 5-semialdehyde + phosphate + NADP(+) = N-acetyl-L-glutamyl 5-phosphate + NADPH + H(+) [RHEA:21588]
Step 4 of 4: acetylornithine transaminase (EC 2.6.1.11). Genes: argD (VT50_0214765, A0A1V4D5S8)
  N(2)-acetyl-L-ornithine + 2-oxoglutarate = N-acetyl-L-glutamate 5-semialdehyde + L-glutamate [RHEA:18049]

Sub-pathway: carbamoyl phosphate from bicarbonate
Step 1 of 1: carbamoyl-phosphate synthase (glutamine-hydrolyzing) (EC 6.3.5.5). Genes: carA (VT50_0214215, A0A1V4D672)
  hydrogencarbonate + L-glutamine + 2 ATP + H2O = carbamoyl phosphate + L-glutamate + 2 ADP + phosphate + 2 H(+) [RHEA:18633]
  L-glutamine + H2O = L-glutamate + NH4(+) [RHEA:15889]
Step 1 of 1: carbamoyl-phosphate synthase (glutamine-hydrolyzing) (EC 6.3.5.5); carbamoyl-phosphate synthase (ammonia) (EC 6.3.4.16). Genes: carB (VT50_0214210, A0A1V4D5H9)
  hydrogencarbonate + L-glutamine + 2 ATP + H2O = carbamoyl phosphate + L-glutamate + 2 ADP + phosphate + 2 H(+) [RHEA:18633]
  hydrogencarbonate + NH4(+) + 2 ATP = carbamoyl phosphate + 2 ADP + phosphate + 2 H(+) [RHEA:18029]

Sub-pathway: L-arginine from L-ornithine and carbamoyl phosphate
Step 2 of 3: argininosuccinate synthase (EC 6.3.4.5). Genes: argG (VT50_0226220, A0A1V4CZH3), argG (VT50_0214715, A0A1V4D5R8)
  L-citrulline + L-aspartate + ATP = 2-(N(omega)-L-arginino)succinate + AMP + diphosphate + H(+) [RHEA:10932]
Step 3 of 3: argininosuccinate lyase (EC 4.3.2.1). Genes: argH (VT50_0214710, A0A1V4D5U2)
  2-(N(omega)-L-arginino)succinate = fumarate + L-arginine [RHEA:24020]

Not placed at a step:
Other members. Genes: argR (VT50_0214760, A0A1V4D5V1)
